Organism: Bos taurus

Receptors in cell-cell communication lists:
CKAP4: listed by ConnectomeDB2025; inferred from the human pair; PMID 39571512
KREMEN1: listed by ConnectomeDB2025; inferred from the human pair; PMID 20370576
KREMEN2: listed by ConnectomeDB2025; inferred from the human pair; PMID 20370576

Ligand: DKK3